A KEGG organism pathway
Organism: Thermosynechococcus sichuanensis (Prokaryotes > Bacteria > Cyanobacteriota > Thermosynechococcus)
Projected from a reference pathway through KEGG orthologs, so not all of it need apply to this organism.
Only part of this genome's gene assignments is listed here.

Reactions:
- Aminoimidazole ribotide => 4-Amino-2-methyl-5-(phosphooxymethyl)pyrimidine. Aminoimidazole ribotide + S-Adenosyl-L-methionine <=> 4-Amino-2-methyl-5-(phosphooxymethyl)pyrimidine + 5'-Deoxyadenosine + L-Methionine + Formate + CO (R03472, EC 4.1.99.17). Catalysed by phosphomethylpyrimidine synthase: thiC (D3A95_05670).
- Glycine => Iminoglycine. Glycine + Oxygen <=> Iminoglycine + Hydrogen peroxide (R07463, EC 1.4.3.19). Catalysed by glycine oxidase: thiO (D3A95_08725).
- Thiamin monophosphate => Thiamine. Thiamin monophosphate + H2O <=> Thiamine + Orthophosphate (R02135, EC 3.1.3.100). Catalysed by ribosome biogenesis GTPase / thiamine phosphate phosphatase: rsgA (D3A95_04220).
- Thiamin diphosphate => Thiamin monophosphate. Thiamin diphosphate + H2O <=> Thiamin monophosphate + Orthophosphate (R00615, EC 3.6.1.-). Catalysed by ribosome biogenesis GTPase / thiamine phosphate phosphatase: rsgA.
- Thiamin diphosphate => Thiamin triphosphate. Thiamin diphosphate + ADP <=> Thiamin triphosphate + AMP (R11319, EC 2.7.4.3). Catalysed by adenylate kinase: D3A95_09840.
- D-Glyceraldehyde 3-phosphate + Pyruvate => 1-Deoxy-D-xylulose 5-phosphate. Pyruvate + D-Glyceraldehyde 3-phosphate <=> 1-Deoxy-D-xylulose 5-phosphate + CO2 (R05636, EC 2.2.1.7). Catalysed by 1-deoxy-D-xylulose-5-phosphate synthase: D3A95_00680.

The pathway described above: Thiamine metabolism - Thermosynechococcus sichuanensis
KEGG pathway tsq00730
Class: Metabolism > Metabolism of cofactors and vitamins
